One subsystem of EMBL GEMs Hymenobacter roseosalivarius DSM 11622, a genome-scale metabolic model of Hymenobacter roseosalivarius DSM 11622: 3 reactions and 2 genes.
The model file names no subsystems; reactions are grouped by the subsystem or pathway that their identifiers have in BiGG, VMH, KEGG or MetaCyc, so a group may be only a fragment of its pathway.

1. Starch hydrolysis by alpha-1,4-amylase and alpha-1,6 pullulanase
   499 H2O + Starch n=1200 repeat units (300 repeat units amylose, 900 repeat units amylopectin, corresponds to potatoe starch) → 100 D-Glucose + 100 Maltose + 300 Maltotriose  (extracellular space)
   Genes: WP_084443655.1 and WP_084445142.1

2. Amylose hydrolysis by alpha-1,4-amylase
   199 H2O + Amylose (n=300 repeat units, alpha-1,4-glc) → 100 D-Glucose + 100 Maltose  (extracellular space)
   Genes: WP_084443655.1

3. Pullulane hydrolysis by alpha-1,6 pullulanase and ?
   399 H2O + Pullulan (n=1200 repeat units, alpha-1,4 and alph-1,6 bounds) → 400 Maltotriose  (extracellular space)
   Genes: WP_084445142.1

Subsystem: Starch metabolism